Lipopolysaccharide Biosynthesis III (SMP0474740)

Organism: Escherichia coli (strain SE11)
Category: Metabolite Pathway / Metabolic
Propagated by homology from SMP0002071

Description
E. coli lipid A is synthesized on the cytoplasmic surface of the inner membrane. The pathway can start from the fructose 6-phosphate that is either produced in the glycolysis and pyruvate dehydrogenase or be obtained from the interaction with D-fructose interacting with a mannose PTS permease. Fructose 6-phosphate interacts with L-glutamine through a D-fructose-6-phosphate aminotransferase resulting into a L-glutamic acid and a glucosamine 6-phosphate. The latter compound is isomerized through a phosphoglucosamine mutase resulting a glucosamine 1-phosphate. This compound is acetylated, interacting with acetyl-CoA through a bifunctional protein glmU resulting in a Coenzyme A, hydrogen ion and N-acetyl-glucosamine 1-phosphate. This compound interact with UTP and hydrogen ion through the bifunctional protein glmU resulting in a pyrophosphate and a UDP-N-acetylglucosamine. This compound interacts with (3R)-3-hydroxymyristoyl-[acp] through an UDP-N-acetylglucosamine acyltransferase resulting in a holo-[acp] and a UDP-3-O[(3R)-3-hydroxymyristoyl]-N-acetyl-alpha-D-glucosamine. This compound interacts with water through UDP-3-O-acyl-N-acetylglucosamine deacetylase resulting in an acetic acid and UDP-3-O-(3-hydroxymyristoyl)-α-D-glucosamine. The latter compound interacts with (3R)-3-hydroxymyristoyl-[acp] through UDP-3-O-(R-3-hydroxymyristoyl)-glucosamine N-acyltransferase releasing a hydrogen ion, a holo-acp and UDP-2-N,3-O-bis[(3R)-3-hydroxytetradecanoyl]-α-D-glucosamine. The latter compound is hydrolase by interacting with water and a UDP-2,3-diacylglucosamine hydrolase resulting in UMP, hydrogen ion and 2,3-bis[(3R)-3-hydroxymyristoyl]-α-D-glucosaminyl 1-phosphate. This last compound then interacts with a UDP-2-N,3-O-bis[(3R)-3-hydroxytetradecanoyl]-α-D-glucosamine through a lipid A disaccharide synthase resulting in a release of UDP, hydrogen ion and a lipid A disaccharide. The lipid A disaccharide is phosphorylated by an ATP mediated tetraacyldisaccharide 4'-kinase resulting in the release of hydrogen ion and lipid IVA. A D-ribulose 5-phosphate is isomerized with D-arabinose 5-phosphate isomerase 2 to result in a D-arabinose 5-phosphate. This compounds interacts with water and phosphoenolpyruvic acid through a 3-deoxy-D-manno-octulosonate 8-phosphate synthase resulting in the release of phosphate and 3-deoxy-D-manno-octulosonate 8-phosphate. This compound interacts with water through a 3-deoxy-D-manno-octulosonate 8-phosphate phosphatase thus releasing a phosphate and a 3-deoxy-D-manno-octulosonate. The latter compound interacts with CTP through a 3-deoxy-D-manno-octulosonate cytidylyltransferase resulting in a pyrophosphate and CMP-3-deoxy-α-D-manno-octulosonate. CMP-3-deoxy-α-D-manno-octulosonate and lipid IVA interact with each other through a KDO transferase resulting in CMP, hydrogen ion and alpha-Kdo-(2-->6)-lipid IVA. The latter compound reacts with CMP-3-deoxy-α-D-manno-octulosonate through a KDO transferase resulting in a CMP, hydrogen ion, and a a-Kdo-(2->4)-a-Kdo-(2->6)-lipid IVA. The latter compound can either react with a palmitoleoyl-acp through a palmitoleoyl acyltransferase resulting in the release of a holo-acyl carriere protein and a Kdo2-palmitoleoyl-lipid IVa which in turn reacts with a myristoyl-acp through a myristoyl-acp dependent acyltransferase resulting in a release of a holo-acp and a Kdo2-lipid A, cold adapted, or it can interact with a dodecanoyl-[acp] lauroyl acyltransferase resulting in a holo-[acp] and a (KDO)2-(lauroyl)-lipid IVA. The latter compound reacts with a myristoyl-[acp] through a myristoyl-acyl carrier protein (ACP)-dependent acyltransferase resulting in a holo-[acp], (KDO)2-lipid A. The latter compound reacts with ADP-L-glycero-beta-D-manno-heptose through ADP-heptose:LPS heptosyltransferase I resulting hydrogen ion, ADP, heptosyl-KDO2-lipid A. The latter compound interacts with ADP-L-glycero-beta-D-manno-heptose through ADP-heptose:LPS heptosyltransferase II resulting in ADP, hydrogen ion and (heptosyl)2-Kdo2-lipid A. The latter compound UDP-glucose interacts with (heptosyl)2-Kdo2-lipid A resulting in UDP, hydrogen ion and glucosyl-(heptosyl)2-Kdo2-lipid A. Glucosyl-(heptosyl)2-Kdo2-lipid A (Escherichia coli) is phosphorylated through an ATP-mediated lipopolysaccharide core heptose (I) kinase resulting in ADP, hydrogen ion and glucosyl-(heptosyl)2-Kdo2-lipid A-phosphate. The latter compound interacts with ADP-L-glycero-beta-D-manno-heptose through a lipopolysaccharide core heptosyl transferase III resulting in ADP, hydrogen ion, and glucosyl-(heptosyl)3-Kdo2-lipid A-phosphate. The latter compound is phosphorylated through an ATP-driven lipopolysaccharide core heptose (II) kinase resulting in ADP, hydrogen ion and glucosyl-(heptosyl)3-Kdo2-lipid A-bisphosphate. The latter compound interacts with UDP-alpha-D-galactose through a UDP-D-galactose:(glucosyl)lipopolysaccharide-1,6-D-galactosyltransferase resulting in a UDP, a hydrogen ion and a galactosyl-glucosyl-(heptosyl)3-Kdo2-lipid A-bisphosphate. The latter compound interacts with UDP-glucose through a (glucosyl)LPS α-1,3-glucosyltransferase resulting in a hydrogen ion, a UDP and galactosyl-(glucosyl)2-(heptosyl)3-Kdo2-lipid A-bisphosphate. This compound then interacts with UDP-glucose through a UDP-glucose:(glucosyl)LPS α-1,2-glucosyltransferase resulting in UDP, a hydrogen ion and galactosyl-(glucosyl)3-(heptosyl)3-Kdo2-lipid A-bisphosphate. This compound then interacts with ADP-L-glycero-beta-D-manno-heptose through a lipopolysaccharide core biosynthesis; heptosyl transferase IV; probably hexose transferase resulting in a Lipid A-core. A lipid A-core is then exported into the periplasmic space by a lipopolysaccharide ABC transporter. The lipid A-core is then flipped to the outer surface of the inner membrane by the ATP-binding cassette (ABC) transporter, MsbA. An additional integral membrane protein, YhjD, has recently been implicated in LPS export across the IM. The smallest LPS derivative that supports viability in E. coli is lipid IVA. However, it requires mutations in either MsbA or YhjD, to suppress the normally lethal consequence of an incomplete lipid A . Recent studies with deletion mutants implicate the periplasmic protein LptA, the cytosolic protein LptB, and the IM proteins LptC, LptF, and LptG in the subsequent transport of nascent LPS to the outer membrane (OM), where the LptD/LptE complex flips LPS to the outer surface.

Proteins
Pyruvate dehydrogenase

Genes in the diagram
ECSE_1227, tmk, ECSE_4137, ECSE_3481, rcsB, ECSE_3482, ECSE_3128, ECSE_3903, ECSE_3904, ECSE_3906, ECSE_3910, ECSE_3908, ECSE_2304, ECSE_3909, ECSE_3907, ECSE_2266, ECSE_2308, lpxD, lpxA, lpxP, lpxL, purF, lpxH, glmU, ECSE_0475, ECSE_2706, ECSE_3419, ECSE_3418, ECSE_3417

Compounds and other labels in the diagram
(3R)-3-hydroxymyristoyl-[acp] ; (heptosyl)2-Kdo2-lipid A; (KDO)2-(lauroyl)-lipid IVA; (KDO)2-lipid A; 2,3-bis[(3R)-3-hydroxymyristoyl]-α-D-glucosaminyl 1-phosphate; 3-deoxy-D-manno-octulosonate; 3-deoxy-D-manno-octulosonate 8-phosphate 	; a-Kdo-(2->4)-a-Kdo-(2->6)-lipid IVA; Acetic acid; Acetyl-CoA; Adenosine diphosphate; Adenosine triphosphate; ADP-L-glycero-β-D-manno-heptose; a holo-[acyl-carrier protein]; a palmitoleoyl-[acp] ; CMP-3-deoxy-α-D-manno-octulosonate 	; Coenzyme A; Cytidine monophosphate; Cytidine triphosphate; D-Arabinose 5-phosphate; D-Fructose; D-Ribulose 5-phosphate; dodecanoyl-[acp] ; Fructose 6-phosphate; galactosyl-(glucosyl)2-(heptosyl)3-Kdo2-lipid A-bisphosphate 	; galactosyl-(glucosyl)3-(heptosyl)3-Kdo2-lipid A-bisphosphate 	; galactosyl-glucosyl-(heptosyl)3-Kdo2-lipid A-bisphosphate 	; Glucosamine-1P; Glucosamine 6-phosphate; glucosyl-(heptosyl)2-Kdo2-lipid A; glucosyl-(heptosyl)2-Kdo2-lipid A-phosphate; glucosyl-(heptosyl)3-Kdo2-lipid A-bisphosphate 	; glucosyl-(heptosyl)3-Kdo2-lipid A-phosphate; heptosyl-Kdo2-lipid A; Hydrogen Ion; KDO2-(palmitoleoyl)-lipid IVA; KDO2-lipid A, cold adapted; L-Glutamic acid; L-Glutamine;  lipid A-core; lipid A disaccharide 	; lipid IVA;  myristoyl-[acp]; N-Acetyl-glucosamine 1-phosphate; Phosphate; Phosphoenolpyruvic acid; Pyrophosphate; UDP-2-N,3-O-bis[(3R)-3-hydroxytetradecanoyl]-α-D-glucosamine; UDP-3-O-(3-hydroxymyristoyl)-α-D-glucosamine; UDP-3-O-[(3R)-3-hydroxymyristoyl]-N-acetyl-α-D-glucosamine; UDP-α-D-galactose; Uridine 5'-monophosphate; Uridine diphosphate-N-acetylglucosamine; Uridine diphosphate glucose; Uridine triphosphate; Water; α-Kdo-(2→6)-lipid IVA